Pathway: Naphthalene degradation - Ensifer canadensis
KEGG pathway ecaa00626
Organism: Ensifer canadensis (Prokaryotes > Bacteria > Alphaproteobacteria > Ensifer)
Derived from the reference map by orthology, which does not show that the pathway is active here.
Class: Metabolism > Xenobiotics biodegradation and metabolism

Reactions
  1-Hydroxymethylnaphthalene => 1-Naphthaldehyde. 1-Hydroxymethylnaphthalene + NAD+ <=> 1-Naphthaldehyde + NADH + H+ (R06917, EC 1.1.1.1). Catalysed by alcohol dehydrogenase: J3R84_03295; S-(hydroxymethyl)glutathione dehydrogenase / alcohol dehydrogenase: J3R84_05635, J3R84_22545, J3R84_32480; alcohol dehydrogenase, propanol-preferring: adhP (J3R84_02045).
  (2-Naphthyl)methanol => 2-Naphthaldehyde. (2-Naphthyl)methanol + NAD+ <=> 2-Naphthaldehyde + NADH + H+ (R06927, EC 1.1.1.1). Catalysed by alcohol dehydrogenase: J3R84_03295; S-(hydroxymethyl)glutathione dehydrogenase / alcohol dehydrogenase: J3R84_05635, J3R84_22545, J3R84_32480; alcohol dehydrogenase, propanol-preferring: adhP.

Other genes on the map
  J3R84_08780: zinc-binding dehydrogenase
